Protein translocation > chloroplast > thylakoid membrane SRP insertion system > membrane insertase (ALB3/ALB4)
Brassica rapa, MapMan bin assignment (PLAZA 5.0)

Identifier: 23.1.7.5
Parent bin: Protein translocation > chloroplast > thylakoid membrane SRP insertion system

Genes assigned to this bin (4):
- BraA04t17753Z
- BraA07t29004Z
- BraA09t39388Z
- BraA09t39389Z
